Organism: Phreatobacter cathodiphilus. Proteins placed by automatic annotation (unreviewed entries).

Sub-pathway: dimethylallyl diphosphate from (2E)-4-hydroxy-3-methylbutenyl diphosphate
Step 1 of 1: 4-hydroxy-3-methylbut-2-enyl diphosphate reductase (EC 1.17.7.4). Genes: ispH (C6569_12055, A0A2S0NC50)
  dimethylallyl diphosphate + 2 oxidized [2Fe-2S]-[ferredoxin] + H2O = (2E)-4-hydroxy-3-methylbut-2-enyl diphosphate + 2 reduced [2Fe-2S]-[ferredoxin] + 2 H(+) [RHEA:24825]
  isopentenyl diphosphate + 2 oxidized [2Fe-2S]-[ferredoxin] + H2O = (2E)-4-hydroxy-3-methylbut-2-enyl diphosphate + 2 reduced [2Fe-2S]-[ferredoxin] + 2 H(+) [RHEA:24488]

Pathway: dimethylallyl diphosphate biosynthesis (isoprenoid biosynthesis) in Phreatobacter cathodiphilus.
